One subsystem of EMBL GEMs Tomitella biformata AHU 1821, a genome-scale metabolic model of Tomitella biformata AHU 1821: 6 reactions and 7 genes.
The model file names no subsystems; reactions are grouped by the subsystem or pathway that their identifiers have in BiGG, VMH, KEGG or MetaCyc, so a group may be only a fragment of its pathway.

reaction | equation | compartment | EC | gene rule | PMID
D-serine dehydrogenase | NADP+ + D-Serine <=> 2-Aminomalonate semialdehyde + H+ + NADPH | cytosol | - | WP_024794267.1 | -
L-serine dehydrogenase | NADP+ + L-Serine <=> 2-Aminomalonate semialdehyde + H+ + NADPH | cytosol | 1.1.1.276 | WP_024794267.1 or WP_024795755.1 | -
Phosphoglycerate dehydrogenase | 3-Phospho-D-glycerate + NAD+ => 3-Phosphohydroxypyruvate + H+ + NADH | cytosol | 1.1.1.95 | WP_024796651.1 | -
Phosphoserine transaminase | 3-Phosphohydroxypyruvate + L-Glutamate => 2-Oxoglutarate + O-Phospho-L-serine | cytosol | 2.6.1.52 | WP_024794694.1 | -
Phosphoserine phosphatase (L-serine) | H2O + O-Phospho-L-serine => Phosphate + L-Serine | cytosol | 3.1.3.3 | WP_051461551.1 or WP_084611606.1 | -
Glycine hydroxymethyltransferase, reversible | L-Serine + 5,6,7,8-Tetrahydrofolate <=> Glycine + H2O + 5,10-Methylenetetrahydrofolate | cytosol | 2.1.2.1 | WP_024794455.1 | -

Genes: WP_024794267.1, WP_024794455.1, WP_024795755.1, WP_024796651.1, WP_024794694.1, WP_051461551.1, WP_084611606.1

Subsystem: Glycine and Serine Metabolism